Serine biosynthesis in Ruficoccus ZRK36

Genome GCF_019603315.1 (Verrucomicrobiota); 3 of 4 orthologous groups present.

- SerA, Phosphoglycerate dehydrogenase (COG0111; EC 1.1.1.95): K0V07_RS00930 (WP_220622656.1, 357 aa), K0V07_RS02160 (WP_220622889.1, 269 aa), K0V07_RS05280 (WP_220623493.1, 372 aa), K0V07_RS07070 (WP_220623836.1, 328 aa), K0V07_RS07115 (WP_220623845.1, 341 aa), K0V07_RS07145 (WP_220623851.1, 332 aa), K0V07_RS07205 (WP_220623862.1, 334 aa), K0V07_RS07270 (WP_220623875.1, 322 aa), K0V07_RS08260 (WP_220620922.1, 347 aa), K0V07_RS08415 (WP_220620953.1, 338 aa), K0V07_RS08485 (WP_220620965.1, 325 aa), K0V07_RS11640 (WP_220621563.1, 332 aa), K0V07_RS12225 (WP_220621675.1, 351 aa), K0V07_RS12455 (WP_220621718.1, 360 aa), K0V07_RS13135 (WP_220621844.1, 360 aa), K0V07_RS14040 (WP_220622015.1, 300 aa), K0V07_RS15000 (WP_220622202.1, 532 aa)
  (2R)-3-phosphoglycerate + NAD(+) = 3-phosphooxypyruvate + NADH + H(+)
- SerB, Phosphoserine phosphatase (COG0560; EC 3.1.3.3): K0V07_RS06650 (WP_220623757.1, 325 aa), K0V07_RS15575 (WP_220622314.1, 199 aa)
  (1) O-phospho-L-serine + H2O = L-serine + phosphate. (2) O-phospho-D-serine + H2O = D-serine + phosphate
- GlyA, Glycine/serine hydroxymethyltransferase (COG0112; EC 2.1.2.1): K0V07_RS09595 (WP_220621167.1, 425 aa)
  (6R)-5,10-methylene-5,6,7,8-tetrahydrofolate + glycine + H2O = (6S)-5,6,7,8-tetrahydrofolate + L-serine
Not found in this genome: SerC (COG1932)
